Entner-Doudoroff pathway in Rosistilla oblonga CA51

Genome GCF_007751715.1 (Planctomycetota); 1 of 1 orthologous groups present.

- Eda, 2-keto-3-deoxy-6-phosphogluconate aldolase (COG0800; EC 4.1.2.14): CA51_RS17305 (WP_145122478.1, 223 aa)
  2-dehydro-3-deoxy-6-phospho-D-gluconate = D-glyceraldehyde 3-phosphate + pyruvate
